Organism: Pisum sativum

Inferred computationally, by protein orthology, from the curated rice pathway; names of forms and residue numbers follow that pathway's proteins.

Steps:

Step 1: coumarinic acid-beta-D-glucoside+H2O->coumarinate+beta-D-glucose
Inputs: coumarinic acid-beta-D-glucoside + H2O
Outputs: coumarinate + beta-D-glucose
Takes place in: cytosol
Catalyst: Psat1g032480, beta-glucosidase activity (EC 3.2.1.21)
Where:
  coumarinic acid-beta-D-glucoside = 2-(beta-D-glucosyloxy)-cis-cinnamic acid
  coumarinate = 2-(beta-D-glucosyloxy)-cis-cinnamate
  beta-D-glucose = D-glucopyranose

Genes (1): Psat1g032480

These steps make up the pathway: Coumarin biosynthesis (via 2-coumarate)
Plant Reactome R-PSA-1119284; GO: coumarin biosynthetic process (GO:0009805)

Part of: Secondary metabolism